EMBL GEMs Elstera litoralis Dia 1: Murein Biosynthesis
Organism: Elstera litoralis Dia 1
12 reactions and 8 genes.
The model file names no subsystems; reactions are grouped by the subsystem or pathway that their identifiers have in BiGG, VMH, KEGG or MetaCyc, so a group may be only a fragment of its pathway.

1. Murein D,D-carboxypeptidase (murein5p3p) (periplasm), EC 3.4.16.4
   H2O + Two linked disacharide pentapeptide and tripeptide murein units (uncrosslinked, middle of chain) => D-Alanine + Two linked disacharide tetrapeptide and tripeptide murein units (uncrosslinked, middle of chain)  (periplasm)
   Genes: WP_052711898.1

2. Murein L,D-carboxypeptidase (murein4p3p) (periplasm), EC 3.4.17.13
   H2O + Two linked disacharide tetrapeptide and tripeptide murein units (uncrosslinked, middle of chain) => D-Alanine + Two linked disacharide tripeptide murein units (uncrosslinked, middle of chain)  (periplasm)

3. Murein polymerizing transglycosylase
   2 Undecaprenyl-diphospho-N-acetylmuramoyl-(N-acetylglucosamine)-L-ala-D-glu-meso-2,6-diaminopimeloyl-D-ala-D-ala [cytosol] => 2 H+ [cytosol] + 2 Undecaprenyl diphosphate [cytosol] + Two linked disacharide pentapeptide murein units (uncrosslinked, middle of chain) [periplasm]
   Genes: WP_045774973.1 or WP_052711866.1 or WP_084627511.1 or WP_084627512.1 or WP_084627771.1 or (WP_045774973.1 and WP_084627530.1) or (WP_084627512.1 and WP_084627530.1)

4. Murein crosslinking transpeptidase 1A:(A2pm->D-ala) (periplasm)
   Two linked disacharide pentapeptide murein units (uncrosslinked, middle of chain) => D-Alanine + Two disacharide linked murein units, pentapeptide crosslinked tetrapeptide (A2pm->D-ala) (middle of chain)  (periplasm)
   Genes: WP_045774341.1 or WP_084627511.1 or WP_084627512.1

5. Murein D,D-carboxypeptidase (murein5px4p) (periplasm), EC 3.4.16.4
   H2O + Two disacharide linked murein units, pentapeptide crosslinked tetrapeptide (A2pm->D-ala) (middle of chain) => D-Alanine + Two disacharide linked murein units, tetrapeptide corsslinked tetrapeptide (A2pm->D-ala) (middle of chain)  (periplasm)
   Genes: WP_052711898.1

6. Murein crosslinking transpeptidase 1B:(A2pm->A2pm) (periplasm)
   Two linked disacharide pentapeptide murein units (uncrosslinked, middle of chain) => D-Alanyl-D-alanine + Two disacharide linked murein units, pentapeptide corsslinked tripeptide (A2pm->A2pm) (middle of chain)  (periplasm)
   Genes: WP_045774341.1 or WP_084627511.1 or WP_084627512.1

7. Murein D,D-carboxypeptidase (murein5p5p) (periplasm), EC 3.4.16.4
   H2O + Two linked disacharide pentapeptide murein units (uncrosslinked, middle of chain) => D-Alanine + Two linked disacharide pentapeptide and tetrapeptide murein units (uncrosslinked, middle of chain)  (periplasm)
   Genes: WP_052711898.1

8. Murein D,D-carboxypeptidase (murein5p4p) (periplasm), EC 3.4.16.4
   H2O + Two linked disacharide pentapeptide and tetrapeptide murein units (uncrosslinked, middle of chain) => D-Alanine + Two linked disacharide tetrapeptide murein units (uncrosslinked, middle of chain)  (periplasm)
   Genes: WP_052711898.1

9. Murein L,D-carboxypeptidase (murein4p4p) (periplasm), EC 3.4.17.13
   H2O + Two linked disacharide tetrapeptide murein units (uncrosslinked, middle of chain) => D-Alanine + Two linked disacharide tetrapeptide and tripeptide murein units (uncrosslinked, middle of chain)  (periplasm)

10. Murein polymerizing transglycosylase 2 (three linked units)
   Undecaprenyl-diphospho-N-acetylmuramoyl-(N-acetylglucosamine)-L-ala-D-glu-meso-2,6-diaminopimeloyl-D-ala-D-ala [cytosol] + Two linked disacharide pentapeptide murein units (uncrosslinked, middle of chain) [periplasm] => H+ [cytosol] + Undecaprenyl diphosphate [cytosol] + Three linked disacharide pentapeptide murein units (uncrosslinked, middle of chain) [periplasm]
   Genes: WP_045774973.1 or WP_084627511.1 or WP_084627512.1 or (WP_045774973.1 and WP_084627530.1) or (WP_084627512.1 and WP_084627530.1)

11. Murein crosslinking transpeptidase 1A:(A2pm->D-ala) (periplasm)
   Three linked disacharide pentapeptide murein units (uncrosslinked, middle of chain) => 2 D-Alanine + Three disacharide linked murein units (pentapeptide crosslinked tetrapeptide (A2pm->D-ala) tetrapeptide corsslinked tetrapeptide (A2pm->D-ala)) (middle of chain)  (periplasm)
   Genes: WP_045774341.1 or WP_084627511.1 or WP_084627512.1

12. Murein D,D-carboxypeptidase (murein5px4px4p) (periplasm), EC 3.4.16.4
   H2O + Three disacharide linked murein units (pentapeptide crosslinked tetrapeptide (A2pm->D-ala) tetrapeptide corsslinked tetrapeptide (A2pm->D-ala)) (middle of chain) => D-Alanine + Three disacharide linked murein units (tetrapeptide crosslinked tetrapeptide (A2pm->D-ala) & tetrapeptide corsslinked tetrapeptide (A2pm->D-ala)) (middle of chain)  (periplasm)
   Genes: WP_052711898.1

Genes: WP_045774341.1, WP_084627511.1, WP_084627512.1, WP_052711898.1, WP_045774973.1, WP_052711866.1, WP_084627771.1, WP_084627530.1